Organism: Homo sapiens

Predicted complexes listed under this subunit:
- ELFN1, [this subunit] [hu.MAP3]

Subunit: ELFN2